MapMan bin: Cytoskeleton organisation > plastid movement > WEB1-PMI2 actin filament reorganisation complex > component PMI2
Species: Saccharum spontaneum
Database: MapMan bin assignment (PLAZA 5.0)
Identifier: 20.5.7.2
Parent bin: Cytoskeleton organisation > plastid movement > WEB1-PMI2 actin filament reorganisation complex

Genes assigned to this bin (1):
- Sspon.03G0008580-2D
